1-deoxy-D-xylulose 5-phosphate biosynthesis in Allostigmatella aurantiaca DW4/3-1

Class: Metabolic intermediate biosynthesis. Proteins placed by automatic annotation (unreviewed entries).

Sub-pathway: 1-deoxy-D-xylulose 5-phosphate from D-glyceraldehyde 3-phosphate and pyruvate
Step 1 of 1: 1-deoxy-D-xylulose-5-phosphate synthase (EC 2.2.1.7). Genes: dxs (STAUR_5425, E3FPK0)
  D-glyceraldehyde 3-phosphate + pyruvate + H(+) = 1-deoxy-D-xylulose 5-phosphate + CO2 [RHEA:12605]
